Purine metabolism - Oceanobacillus zhaokaii
KEGG pathway ocn00230
Organism: Oceanobacillus zhaokaii (Prokaryotes > Bacteria > Bacilli > Oceanobacillus)
Derived from the reference map by orthology, which does not show that the pathway is active here.
Class: Metabolism > Nucleotide metabolism

Guanine ribonucleotide biosynthesis, IMP => GDP,GTP (module M00050, complete in this genome):
(1) IMP => Xanthosine 5'-phosphate. IMP + NAD+ + H2O <=> Xanthosine 5'-phosphate + NADH + H+ (R01130, EC 1.1.1.205). Catalysed by IMP dehydrogenase: CUC15_00050.
(2) Xanthosine 5'-phosphate => GMP. ATP + Xanthosine 5'-phosphate + Ammonia <=> AMP + Diphosphate + GMP (R01230, EC 6.3.5.2). Catalysed by GMP synthase (glutamine-hydrolysing): CUC15_03820. Alternatively: ATP + Xanthosine 5'-phosphate + L-Glutamine + H2O <=> AMP + Diphosphate + GMP + L-Glutamate (R01231, EC 6.3.5.2). Catalysed by GMP synthase (glutamine-hydrolysing): CUC15_03820.
(3) GMP <=> GDP. ATP + GMP <=> ADP + GDP (R00332, EC 2.7.4.8). Catalysed by guanylate kinase: CUC15_08900.
(4) GDP <=> GTP. ATP + GDP <=> ADP + GTP (R00330, EC 2.7.4.6). Catalysed by nucleoside-diphosphate kinase: CUC15_10630.

Deoxyribonucleotide biosynthesis, ADP/GDP/CDP/UDP => dATP/dGTP/dCTP/dUTP (module M00053, complete in this genome):
(1) ADP => dADP. dADP + Thioredoxin disulfide + H2O <=> Thioredoxin + ADP (R02017, EC 1.17.4.1). Catalysed by ribonucleoside-diphosphate reductase alpha chain: CUC15_11145, CUC15_18160; ribonucleoside-diphosphate reductase beta chain: CUC15_18150.
(2) dADP <=> dATP. ATP + dADP <=> ADP + dATP (R01137, EC 2.7.4.6). Catalysed by nucleoside-diphosphate kinase: CUC15_10630.
(3) New starting compound: GDP => dGDP. dGDP + Thioredoxin disulfide + H2O <=> GDP + Thioredoxin (R02019, EC 1.17.4.1). Catalysed by ribonucleoside-diphosphate reductase alpha chain: CUC15_11145, CUC15_18160; ribonucleoside-diphosphate reductase beta chain: CUC15_18150.
(4) dGDP <=> dGTP. ATP + dGDP <=> ADP + dGTP (R01857, EC 2.7.4.6). Catalysed by nucleoside-diphosphate kinase: CUC15_10630.
(5) New starting compound: CDP => dCDP. dCDP + Thioredoxin disulfide + H2O <=> Thioredoxin + CDP (R02024, EC 1.17.4.1). Catalysed by ribonucleoside-diphosphate reductase alpha chain: CUC15_11145, CUC15_18160; ribonucleoside-diphosphate reductase beta chain: CUC15_18150.
(6) dCDP => dCTP. ATP + dCDP <=> ADP + dCTP (R02326, EC 2.7.4.6). Catalysed by nucleoside-diphosphate kinase: CUC15_10630.
(7) New starting compound: UDP => dUDP. dUDP + Thioredoxin disulfide + H2O <=> Thioredoxin + UDP (R02018, EC 1.17.4.1). Catalysed by ribonucleoside-diphosphate reductase alpha chain: CUC15_11145, CUC15_18160; ribonucleoside-diphosphate reductase beta chain: CUC15_18150.
(8) dUDP => dUTP. ATP + dUDP <=> ADP + dUTP (R02331, EC 2.7.4.6). Catalysed by nucleoside-diphosphate kinase: CUC15_10630.

De novo purine biosynthesis, PRPP + glutamine => IMP (module M00048, partly present):
(1) 5-Phospho-alpha-D-ribose 1-diphosphate + L-Glutamine => 5-Phosphoribosylamine. 5-Phosphoribosylamine + Diphosphate + L-Glutamate <=> L-Glutamine + 5-Phospho-alpha-D-ribose 1-diphosphate + H2O (R01072, EC 2.4.2.14). Catalysed by amidophosphoribosyltransferase: CUC15_04090.
(2) 5-Phosphoribosylamine => 5'-Phosphoribosylglycinamide. ATP + 5-Phosphoribosylamine + Glycine <=> ADP + Orthophosphate + 5'-Phosphoribosylglycinamide (R04144, EC 6.3.4.13). Catalysed by phosphoribosylamine---glycine ligase: CUC15_04110.
(3) 5'-Phosphoribosylglycinamide => 5'-Phosphoribosyl-N-formylglycinamide. 10-Formyltetrahydrofolate + 5'-Phosphoribosylglycinamide <=> Tetrahydrofolate + 5'-Phosphoribosyl-N-formylglycinamide (R04325, EC 2.1.2.2). Catalysed by phosphoribosylglycinamide formyltransferase 1: CUC15_04100.
(4) 5'-Phosphoribosyl-N-formylglycinamide => 2-(Formamido)-N1-(5'-phosphoribosyl)acetamidine. ATP + 5'-Phosphoribosyl-N-formylglycinamide + L-Glutamine + H2O <=> ADP + Orthophosphate + 2-(Formamido)-N1-(5'-phosphoribosyl)acetamidine + L-Glutamate (R04463, EC 6.3.5.3). Catalysed by phosphoribosylformylglycinamidine synthase subunit PurL: CUC15_04085.
(5) 2-(Formamido)-N1-(5'-phosphoribosyl)acetamidine => Aminoimidazole ribotide. ATP + 2-(Formamido)-N1-(5'-phosphoribosyl)acetamidine <=> ADP + Orthophosphate + Aminoimidazole ribotide (R04208, EC 6.3.3.1). Catalysed by phosphoribosylformylglycinamidine cyclo-ligase: CUC15_04095.
(6) Aminoimidazole ribotide => 5-Carboxyamino-1-(5-phospho-D-ribosyl)imidazole. ATP + Aminoimidazole ribotide + HCO3- <=> ADP + Orthophosphate + 5-Carboxyamino-1-(5-phospho-D-ribosyl)imidazole (R07404, EC 6.3.4.18). Catalysed by 5-(carboxyamino)imidazole ribonucleotide synthase: CUC15_04080.
(7) 5-Carboxyamino-1-(5-phospho-D-ribosyl)imidazole <=> 1-(5-Phospho-D-ribosyl)-5-amino-4-imidazolecarboxylate (R07405, EC 5.4.99.18). Catalysed by 5-(carboxyamino)imidazole ribonucleotide mutase: purE (CUC15_04075).
(8) 1-(5-Phospho-D-ribosyl)-5-amino-4-imidazolecarboxylate <=> 1-(5'-Phosphoribosyl)-5-amino-4-(N-succinocarboxamide)-imidazole. ATP + 1-(5-Phospho-D-ribosyl)-5-amino-4-imidazolecarboxylate + L-Aspartate <=> ADP + Orthophosphate + 1-(5'-Phosphoribosyl)-5-amino-4-(N-succinocarboxamide)-imidazole (R04591, EC 6.3.2.6). Catalysed by phosphoribosylaminoimidazole-succinocarboxamide synthase: CUC15_18435.
(9) 1-(5'-Phosphoribosyl)-5-amino-4-(N-succinocarboxamide)-imidazole <=> 1-(5'-Phosphoribosyl)-5-amino-4-imidazolecarboxamide. Reaction R04559. No gene is listed for this step.
(10) 1-(5'-Phosphoribosyl)-5-amino-4-imidazolecarboxamide => 1-(5'-Phosphoribosyl)-5-formamido-4-imidazolecarboxamide. 10-Formyltetrahydrofolate + 1-(5'-Phosphoribosyl)-5-amino-4-imidazolecarboxamide <=> Tetrahydrofolate + 1-(5'-Phosphoribosyl)-5-formamido-4-imidazolecarboxamide (R04560, EC 2.1.2.3). Catalysed by phosphoribosylaminoimidazolecarboxamide formyltransferase / IMP cyclohydrolase: purH (CUC15_04105).
(11) 1-(5'-Phosphoribosyl)-5-formamido-4-imidazolecarboxamide <=> IMP. IMP + H2O <=> 1-(5'-Phosphoribosyl)-5-formamido-4-imidazolecarboxamide (R01127, EC 3.5.4.10). Catalysed by phosphoribosylaminoimidazolecarboxamide formyltransferase / IMP cyclohydrolase: purH.

Adenine ribonucleotide degradation, AMP => Urate (module M00958, partly present):
(1) AMP => IMP. Reaction R00181. No gene is listed for this step.
(2) IMP => Inosine. IMP + H2O <=> Inosine + Orthophosphate (R01126, EC 3.1.3.5). Catalysed by 5'-nucleotidase: CUC15_19480.
(3) From the substrate of step 1: AMP => Adenosine. AMP + H2O <=> Adenosine + Orthophosphate (R00183, EC 3.1.3.5). Catalysed by 5'-nucleotidase: CUC15_19480.
(4) Adenosine => Inosine. Adenosine + H2O <=> Inosine + Ammonia (R01560, EC 3.5.4.4). Catalysed by purine-nucleoside/S-methyl-5'-thioadenosine phosphorylase / adenosine deaminase: CUC15_08775.
(5) Inosine <=> Hypoxanthine. Inosine + Orthophosphate <=> Hypoxanthine + alpha-D-Ribose 1-phosphate (R01863, EC 2.4.2.1). Catalysed by purine-nucleoside phosphorylase: CUC15_10900; purine-nucleoside phosphorylase: deoD (CUC15_13340); purine-nucleoside/S-methyl-5'-thioadenosine phosphorylase / adenosine deaminase: CUC15_08775.
(6) Hypoxanthine => Xanthine. Reaction R01768 or R01769. No gene is listed for this step.
(7) Xanthine => Urate. Reaction R02103 or R02107. No gene is listed for this step.

Guanine ribonucleotide degradation, GMP => Urate (module M00959, partly present):
(1) GMP => Guanosine. GMP + H2O <=> Guanosine + Orthophosphate (R01227, EC 3.1.3.5). Catalysed by 5'-nucleotidase: CUC15_19480.
(2) Guanosine <=> Guanine. Guanosine + Orthophosphate <=> Guanine + alpha-D-Ribose 1-phosphate (R02147, EC 2.4.2.1). Catalysed by purine-nucleoside phosphorylase: CUC15_10900; purine-nucleoside phosphorylase: deoD; purine-nucleoside/S-methyl-5'-thioadenosine phosphorylase / adenosine deaminase: CUC15_08775.
(3) Guanine => Xanthine. Guanine + H2O <=> Xanthine + Ammonia (R01676, EC 3.5.4.3). Catalysed by guanine deaminase: CUC15_01690.
(4) Xanthine => Urate. Reaction R02103 or R02107. No gene is listed for this step.

Adenine ribonucleotide biosynthesis, IMP => ADP,ATP (module M00049, partly present):
(1) IMP => N6-(1,2-Dicarboxyethyl)-AMP. Reaction R01135. No gene is listed for this step.
(2) N6-(1,2-Dicarboxyethyl)-AMP => AMP. Reaction R01083. No gene is listed for this step.
(3) AMP <=> ADP. ATP + AMP <=> 2 ADP (R00127, EC 2.7.4.3). Catalysed by adenylate kinase: CUC15_00765.
(4) ADP <=> ATP. ATP + NDP <=> ADP + Nucleoside triphosphate (R00331, EC 2.7.4.6). Catalysed by nucleoside-diphosphate kinase: CUC15_10630.

Further reactions:
D-Ribose 5-phosphate => 5-Phospho-alpha-D-ribose 1-diphosphate. ATP + D-Ribose 5-phosphate <=> AMP + 5-Phospho-alpha-D-ribose 1-diphosphate (R01049, EC 2.7.6.1). Catalysed by ribose-phosphate pyrophosphokinase: CUC15_00295.
1-(5'-Phosphoribosyl)-5-amino-4-imidazolecarboxamide <=> 5-Amino-4-imidazolecarboxyamide. 1-(5'-Phosphoribosyl)-5-amino-4-imidazolecarboxamide + Diphosphate <=> 5-Amino-4-imidazolecarboxyamide + 5-Phospho-alpha-D-ribose 1-diphosphate (R04378, EC 2.4.2.7). Catalysed by adenine phosphoribosyltransferase: CUC15_11815.
Adenine => Hypoxanthine. Adenine + H2O <=> Hypoxanthine + Ammonia (R01244, EC 3.5.4.2). Catalysed by adenine deaminase: CUC15_04115.
Hypoxanthine => IMP. IMP + Diphosphate <=> Hypoxanthine + 5-Phospho-alpha-D-ribose 1-diphosphate (R01132, EC 2.4.2.8). Catalysed by hypoxanthine phosphoribosyltransferase: hpt (CUC15_00385).
Adenine <=> Deoxyadenosine. Deoxyadenosine + Orthophosphate <=> Adenine + 2-Deoxy-D-ribose 1-phosphate (R02557, EC 2.4.2.1). Catalysed by purine-nucleoside phosphorylase: CUC15_10900; purine-nucleoside phosphorylase: deoD.
Deoxyadenosine => dAMP. ATP + Deoxyadenosine <=> ADP + dAMP (R02089, EC 2.7.1.76). Catalysed by deoxyadenosine/deoxycytidine kinase: CUC15_00080.
dAMP <=> dADP. ATP + dAMP <=> ADP + dADP (R01547, EC 2.7.4.3). Catalysed by adenylate kinase: CUC15_00765.
dAMP <=> Deoxyadenosine. dAMP + H2O <=> Deoxyadenosine + Orthophosphate (R02088, EC 3.1.3.5). Catalysed by 5'-nucleotidase: CUC15_19480.
Deoxyinosine <=> Hypoxanthine. Deoxyinosine + Orthophosphate <=> Hypoxanthine + 2-Deoxy-D-ribose 1-phosphate (R02748, EC 2.4.2.1). Catalysed by purine-nucleoside phosphorylase: CUC15_10900; purine-nucleoside phosphorylase: deoD.
AMP <=> Adenine. AMP + Diphosphate <=> Adenine + 5-Phospho-alpha-D-ribose 1-diphosphate (R00190, EC 2.4.2.7). Catalysed by adenine phosphoribosyltransferase: CUC15_11815.
Adenosine <=> Adenine. Adenosine + Orthophosphate <=> Adenine + alpha-D-Ribose 1-phosphate (R01561, EC 2.4.2.1). Catalysed by purine-nucleoside phosphorylase: CUC15_10900; purine-nucleoside phosphorylase: deoD; purine-nucleoside/S-methyl-5'-thioadenosine phosphorylase / adenosine deaminase: CUC15_08775.
Xanthine => Xanthosine 5'-phosphate. Xanthosine 5'-phosphate + Diphosphate <=> Xanthine + 5-Phospho-alpha-D-ribose 1-diphosphate (R02142, EC 2.4.2.22, 2.4.2.8). Catalysed by hypoxanthine phosphoribosyltransferase: hpt; xanthine phosphoribosyltransferase: CUC15_06760.
Xanthosine 5'-phosphate => Xanthosine. Xanthosine 5'-phosphate + H2O <=> Xanthosine + Orthophosphate (R02719, EC 3.1.3.5). Catalysed by 5'-nucleotidase: CUC15_19480.
Xanthosine <=> Xanthine. Xanthosine + Orthophosphate <=> Xanthine + alpha-D-Ribose 1-phosphate (R02297, EC 2.4.2.1). Catalysed by purine-nucleoside phosphorylase: CUC15_10900; purine-nucleoside phosphorylase: deoD.
Urea => HCO3- + Ammonia. Urea + 2 H2O <=> HCO3- + 2 Ammonia (R13420, EC 3.5.1.5). Catalysed by urease subunit alpha: ureC (CUC15_12870); urease subunit beta: ureB (CUC15_12875); urease subunit gamma: CUC15_12880, CUC15_19635.
P1,P4-Bis(5'-adenosyl)tetraphosphate => ADP. P1,P4-Bis(5'-adenosyl)tetraphosphate + H2O <=> 2 ADP (R00125, EC 3.6.1.41). Catalysed by bis(5'-nucleosyl)-tetraphosphatase (symmetrical): CUC15_11570.
3',5'-Cyclic AMP => AMP. 3',5'-Cyclic AMP + H2O <=> AMP (R00191, EC 3.1.4.53). Catalysed by 3',5'-cyclic-AMP phosphodiesterase: CUC15_15090.
GMP => IMP. IMP + Ammonia + NADP+ <=> GMP + NADPH + H+ (R01134, EC 1.7.1.7). Catalysed by GMP reductase: guaC (CUC15_12980).
Guanine => GMP. GMP + Diphosphate <=> Guanine + 5-Phospho-alpha-D-ribose 1-diphosphate (R01229, EC 2.4.2.22, 2.4.2.8). Catalysed by hypoxanthine phosphoribosyltransferase: hpt; xanthine phosphoribosyltransferase: CUC15_06760.
dGTP => dGMP. dGTP + H2O <=> dGMP + Diphosphate (R01855, EC 3.6.1.-). Catalysed by XTP/dITP diphosphohydrolase: CUC15_12070.
dGMP <=> Deoxyguanosine. dGMP + H2O <=> Deoxyguanosine + Orthophosphate (R01968, EC 3.1.3.5). Catalysed by 5'-nucleotidase: CUC15_19480.
Deoxyguanosine <=> dGMP. ATP + Deoxyguanosine <=> ADP + dGMP (R01967, EC 2.7.1.113). Catalysed by deoxyguanosine kinase: CUC15_00085.
dGMP <=> dGDP. ATP + dGMP <=> ADP + dGDP (R02090, EC 2.7.4.8). Catalysed by guanylate kinase: CUC15_08900.
dZMP => dZDP. dZMP + ATP <=> dZDP + ADP (R12852, EC 2.7.4.8). Catalysed by guanylate kinase: CUC15_08900.
dZDP => dZTP. dZDP + ATP <=> dZTP + ADP (R12853, EC 2.7.4.6). Catalysed by nucleoside-diphosphate kinase: CUC15_10630.
Deoxyguanosine <=> Guanine. Deoxyguanosine + Orthophosphate <=> Guanine + 2-Deoxy-D-ribose 1-phosphate (R01969, EC 2.4.2.1). Catalysed by purine-nucleoside phosphorylase: CUC15_10900; purine-nucleoside phosphorylase: deoD.
GTP => Guanosine 3'-diphosphate 5'-triphosphate. ATP + GTP <=> AMP + Guanosine 3'-diphosphate 5'-triphosphate (R00429, EC 2.7.6.5). Catalysed by GTP diphosphokinase / guanosine-3',5'-bis(diphosphate) 3'-diphosphatase: CUC15_11810; GTP pyrophosphokinase: CUC15_00070, CUC15_07645.
Guanosine 3'-diphosphate 5'-triphosphate <=> Guanosine 3',5'-bis(diphosphate). Guanosine 3'-diphosphate 5'-triphosphate + H2O <=> Guanosine 3',5'-bis(diphosphate) + Orthophosphate (R03409, EC 3.6.1.11, 3.6.1.40). Catalysed by exopolyphosphatase / guanosine-5'-triphosphate,3'-diphosphate pyrophosphatase: CUC15_15075.
Guanosine 3',5'-bis(diphosphate) <=> GDP. Guanosine 3',5'-bis(diphosphate) + H2O <=> GDP + Diphosphate (R00336, EC 3.1.7.2). Catalysed by GTP diphosphokinase / guanosine-3',5'-bis(diphosphate) 3'-diphosphatase: CUC15_11810.
ITP => IDP. ITP + H2O <=> IDP + Orthophosphate (R00719, EC 3.6.1.73). Catalysed by inosine/xanthosine triphosphatase: yjjX (CUC15_12760).
IDP <=> ITP. ATP + IDP <=> ADP + ITP (R00722, EC 2.7.4.6). Catalysed by nucleoside-diphosphate kinase: CUC15_10630.
ITP => IMP. ITP + H2O <=> IMP + Diphosphate (R00720, EC 3.6.1.66). Catalysed by XTP/dITP diphosphohydrolase: CUC15_12070.
ADP-ribose => D-Ribose 5-phosphate. ADP-ribose + H2O <=> AMP + D-Ribose 5-phosphate (R01054, EC 3.6.1.13, 3.6.1.-). Catalysed by ADP-ribose diphosphatase: CUC15_10935.
alpha-D-Ribose 1-phosphate <=> D-Ribose 5-phosphate (R01057, EC 5.4.2.2, 5.4.2.7). Catalysed by phosphoglucomutase: CUC15_15515, CUC15_17840; phosphopentomutase: deoB (CUC15_10905).
XTP => Xanthosine 5'-phosphate. XTP + H2O <=> Xanthosine 5'-phosphate + Diphosphate (R02720, EC 3.6.1.66). Catalysed by XTP/dITP diphosphohydrolase: CUC15_12070.
dIDP <=> dITP. ATP + dIDP <=> ADP + dITP (R03530, EC 2.7.4.6). Catalysed by nucleoside-diphosphate kinase: CUC15_10630.
dITP => 2'-Deoxyinosine 5'-phosphate. dITP + H2O <=> 2'-Deoxyinosine 5'-phosphate + Diphosphate (R03531, EC 3.6.1.66). Catalysed by XTP/dITP diphosphohydrolase: CUC15_12070.
2',3'-Cyclic AMP => 3'-AMP. 2',3'-Cyclic AMP + H2O <=> 3'-AMP (R03537, EC 3.1.4.16). Catalysed by 2',3'-cyclic-nucleotide 2'-phosphodiesterase / 3'-nucleotidase: CUC15_03090; 2',3'-cyclic-nucleotide 2'-phosphodiesterase: CUC15_09515.
3'-AMP => Adenosine. 3'-AMP + H2O <=> Adenosine + Orthophosphate (R01562, EC 3.1.3.6). Catalysed by 2',3'-cyclic-nucleotide 2'-phosphodiesterase / 3'-nucleotidase: CUC15_03090.
2',3'-Cyclic GMP => Guanosine 3'-phosphate. 2',3'-Cyclic GMP + H2O <=> Guanosine 3'-phosphate (R05135, EC 3.1.4.16). Catalysed by 2',3'-cyclic-nucleotide 2'-phosphodiesterase / 3'-nucleotidase: CUC15_03090; 2',3'-cyclic-nucleotide 2'-phosphodiesterase: CUC15_09515.
Guanosine 3'-phosphate => Guanosine. Guanosine 3'-phosphate + H2O <=> Guanosine + Orthophosphate (R02148, EC 3.1.3.6). Catalysed by 2',3'-cyclic-nucleotide 2'-phosphodiesterase / 3'-nucleotidase: CUC15_03090.
Sulfate => Adenylyl sulfate. ATP + Sulfate <=> Diphosphate + Adenylyl sulfate (R00529, EC 2.7.7.4). Catalysed by sulfate adenylyltransferase: sat (CUC15_14710).
Adenylyl sulfate => 3'-Phosphoadenylyl sulfate. ATP + Adenylyl sulfate <=> ADP + 3'-Phosphoadenylyl sulfate (R00509, EC 2.7.1.25). Catalysed by adenylylsulfate kinase: cysC (CUC15_14705).

Modules complete in this genome:
Guanine ribonucleotide biosynthesis, IMP => GDP,GTP (M00050)
Deoxyribonucleotide biosynthesis, ADP/GDP/CDP/UDP => dATP/dGTP/dCTP/dUTP (M00053)
PRPP biosynthesis, ribose-5P => PRPP (M00005)
